# Ncl
Organism: Rattus norvegicus (translated from human by orthology)
Evidence: text mining, prediction, high-throughput screens or automatic expansion of pathway diagrams; not curated as such by hand
Identifier: P13383
Protein name: Nucleolin

Text-mined or predicted regulation:
- Phosphorylation at Ser28 by A6HQ28 [PhosphoNetworks]
- Phosphorylation at Ser34 by A6HQ28 [PhosphoNetworks]
- Phosphorylation at Ser145 by A6HQ28 [PhosphoNetworks]
- Phosphorylation at Ser187 by A6HQ28 [PhosphoNetworks]
- Phosphorylation at Ser213 by A6HQ28 [PhosphoNetworks]
- Phosphorylation at Ser305 by A6HQ28 [PhosphoNetworks]
- Phosphorylation at Ser566 by A0A8I6A6S0 [PhosphoNetworks]; Mapk8 [PhosphoNetworks]
- Phosphorylation at Ser583 by A6HQ28 [PhosphoNetworks]
- Phosphorylation at Ser622 by A6HQ28 [PhosphoNetworks]